iYLI647 (YeastsModels): Reactions with no subsystem
Organism: Yarrowia lipolytica CLIB122
32 reactions.

reaction | equation | compartment | EC | gene rule | PMID
HCO3 equilibration reaction | H2O + CO2 <-> H + Bicarbonate | cytoplasm | 4.2.1.1 | - | -
HCO3 equilibration reaction | H2O + CO2 <-> H + Bicarbonate | mitochondrion | 4.2.1.1 | - | -
HCO3 equilibrium reaction nuclear | H2O + CO2 <-> H + Bicarbonate | nucleus | 4.2.1.1 | - | -
DGL | H2O + 0.01 1 2 Diacylglycerol yeast specific -> H + 0.06 Dodecanoate n C120 + 0.02 Decanoate n C100 + 0.1 tetradecanoate n C140 + 0.27 Hexadecanoate n C160 + 0.17 Hexadecenoate n C161 + 0.05 octadecanoate n C180 + 0.24 octadecenoate n C181 + 0.09 octadecadienoate n C182 + 0.01 mag_SC | cytoplasm | - | - | -
MGL | H2O + 0.01 mag_SC -> H + Glycerol + 0.06 Dodecanoate n C120 + 0.02 Decanoate n C100 + 0.1 tetradecanoate n C140 + 0.27 Hexadecanoate n C160 + 0.17 Hexadecenoate n C161 + 0.05 octadecanoate n C180 + 0.24 octadecenoate n C181 + 0.09 octadecadienoate n C182 | cytoplasm | - | - | -
DGRK SC | ATP + 0.01 1 2 Diacylglycerol yeast specific -> H + ADP + 0.01 Phosphatidate yeast specific | cytoplasm | - | - | -
membrane rSC4 bal | 0.012635 Ergosterol + 7e-06 Phosphatidate yeast specific + 6.9e-05 Phosphatidylcholine yeast specific + 5.1e-05 phosphatidylethanolamine yeast specific + 1.9e-05 phosphatidylserine yeast specific + 6.1e-05 phosphatidyl 1D myo inositol yeast specific + 0.001713 zymosterol -> membrane | cytoplasm | - | - | -
membrane WOtag | 0.00073 Ergosterol + 1e-05 Phosphatidate yeast specific + 6e-05 Phosphatidylcholine yeast specific + 5e-05 phosphatidylethanolamine yeast specific + 2e-05 phosphatidylserine yeast specific + 5e-05 phosphatidyl 1D myo inositol yeast specific + 0.00157 zymosterol -> membrane | cytoplasm | - | - | -
LRO1 ps | 0.01 phosphatidylserine yeast specific + 0.01 1 2 Diacylglycerol yeast specific -> 0.01 triglyceride yeast specific + 0.01 lps_SC | cytoplasm | - | - | -
PLB lps | H2O + 0.01 lps_SC -> H + 0.0768 Palmitoyl CoA n C160CoA + 0.0374 Hexadecenoyl CoA n C161CoA + 0.0105 Stearoyl CoA n C180CoA + 0.249 Octadecenoyl CoA n C181CoA + 0.638 Octadecynoyl CoA n C182CoA + 0.01 gps_SC | cytoplasm | - | - | -
PL gps | H2O + 0.01 gps_SC -> H + L_Serine + Glycerol 3 phosphate | cytoplasm | - | - | -
ACAT epist | 0.09 Palmitoyl CoA n C160CoA + 0.63 Hexadecenoyl CoA n C161CoA + 0.04 Stearoyl CoA n C180CoA + 0.22 Octadecenoyl CoA n C181CoA + episterol + 0.02 Tetradecanoyl CoA n C140CoA -> Coenzyme_A + 0.01 SEepist_SC | cytoplasm | - | - | -
SEH epist | H2O + 0.01 SEepist_SC -> episterol + 0.02 tetradecanoate n C140 + 0.09 Hexadecanoate n C160 + 0.63 Hexadecenoate n C161 + 0.04 octadecanoate n C180 + 0.22 octadecenoate n C181 | cytoplasm | - | - | -
SEp form | 0.1735 SEepist_SC + 0.4082 SEergst_SC + 0.1327 SEfecost_SC + 0.0203 SElanost_SC + 0.2653 SEzymst_SC <-> SEparticle_SC | cytoplasm | - | - | -
ACAT ergst | Ergosterol + 0.54 Palmitoyl CoA n C160CoA + 0.005 Hexadecenoyl CoA n C161CoA + 0.02 Stearoyl CoA n C180CoA + 0.43 Octadecenoyl CoA n C181CoA + 0.005 Tetradecanoyl CoA n C140CoA -> Coenzyme_A + 0.01 SEergst_SC | cytoplasm | - | - | -
SEH ergst | H2O + 0.01 SEergst_SC -> Ergosterol + 0.005 tetradecanoate n C140 + 0.54 Hexadecanoate n C160 + 0.005 Hexadecenoate n C161 + 0.02 octadecanoate n C180 + 0.43 octadecenoate n C181 | cytoplasm | - | - | -
ACAT fecost | 0.09 Palmitoyl CoA n C160CoA + 0.63 Hexadecenoyl CoA n C161CoA + 0.04 Stearoyl CoA n C180CoA + 0.22 Octadecenoyl CoA n C181CoA + fecosterol + 0.02 Tetradecanoyl CoA n C140CoA -> Coenzyme_A + 0.01 SEfecost_SC | cytoplasm | - | - | -
SEH fecost | H2O + 0.01 SEfecost_SC -> fecosterol + 0.02 tetradecanoate n C140 + 0.09 Hexadecanoate n C160 + 0.63 Hexadecenoate n C161 + 0.04 octadecanoate n C180 + 0.22 octadecenoate n C181 | cytoplasm | - | - | -
ACAT lanost | 0.21 Palmitoyl CoA n C160CoA + 0.38 Hexadecenoyl CoA n C161CoA + 0.07 Stearoyl CoA n C180CoA + 0.33 Octadecenoyl CoA n C181CoA + 0.01 Tetradecanoyl CoA n C140CoA + Lanosterol -> Coenzyme_A + 0.01 SElanost_SC | cytoplasm | - | - | -
SEH lanost | H2O + 0.01 SElanost_SC -> H + 0.01 tetradecanoate n C140 + 0.21 Hexadecanoate n C160 + 0.38 Hexadecenoate n C161 + 0.07 octadecanoate n C180 + 0.33 octadecenoate n C181 + Lanosterol | cytoplasm | - | - | -
ACAT zymst | zymosterol + 0.04 Palmitoyl CoA n C160CoA + 0.5 Hexadecenoyl CoA n C161CoA + 0.03 Stearoyl CoA n C180CoA + 0.42 Octadecenoyl CoA n C181CoA + 0.01 Tetradecanoyl CoA n C140CoA -> Coenzyme_A + 0.01 SEzymst_SC | cytoplasm | - | - | -
SEH zymst | H2O + 0.01 SEzymst_SC -> zymosterol + 0.01 tetradecanoate n C140 + 0.04 Hexadecanoate n C160 + 0.5 Hexadecenoate n C161 + 0.03 octadecanoate n C180 + 0.42 octadecenoate n C181 | cytoplasm | - | - | -
PHOSPTD | H2O + 0.01 1 Acyl sn glycerol 3 phosphate -> Phosphate + 0.01 mag_SC | cytoplasm | - | - | -
PLB pc | H2O + 0.01 Phosphatidylcholine yeast specific -> H + 0.0768 Palmitoyl CoA n C160CoA + 0.0374 Hexadecenoyl CoA n C161CoA + 0.0105 Stearoyl CoA n C180CoA + 0.249 Octadecenoyl CoA n C181CoA + 0.638 Octadecynoyl CoA n C182CoA + 0.01 lpc_SC | cytoplasm | - | - | -
PLB lpc | H2O + 0.01 lpc_SC -> H + 0.0768 Palmitoyl CoA n C160CoA + 0.0374 Hexadecenoyl CoA n C161CoA + 0.0105 Stearoyl CoA n C180CoA + 0.249 Octadecenoyl CoA n C181CoA + 0.638 Octadecynoyl CoA n C182CoA + 0.01 gpc_SC | cytoplasm | - | - | -
PL gpc | H2O + 0.01 gpc_SC -> H + Choline + Glycerol 3 phosphate | cytoplasm | - | - | -
PLB pe | H2O + 0.01 phosphatidylethanolamine yeast specific -> H + 0.0768 Palmitoyl CoA n C160CoA + 0.0374 Hexadecenoyl CoA n C161CoA + 0.0105 Stearoyl CoA n C180CoA + 0.249 Octadecenoyl CoA n C181CoA + 0.638 Octadecynoyl CoA n C182CoA + 0.01 lpe_SC | cytoplasm | - | - | -
PLB lpe | H2O + 0.01 lpe_SC -> H + 0.0768 Palmitoyl CoA n C160CoA + 0.0374 Hexadecenoyl CoA n C161CoA + 0.0105 Stearoyl CoA n C180CoA + 0.249 Octadecenoyl CoA n C181CoA + 0.638 Octadecynoyl CoA n C182CoA + 0.01 gpe_SC | cytoplasm | - | - | -
PL gpe | H2O + 0.01 gpe_SC -> H + Glycerol 3 phosphate + Ethanolamine | cytoplasm | - | - | -
PLB ps | H2O + 0.01 phosphatidylserine yeast specific -> H + 0.0768 Palmitoyl CoA n C160CoA + 0.0374 Hexadecenoyl CoA n C161CoA + 0.0105 Stearoyl CoA n C180CoA + 0.249 Octadecenoyl CoA n C181CoA + 0.638 Octadecynoyl CoA n C182CoA + 0.01 lps_SC | cytoplasm | - | - | -
glycogen c tp | Glycogen [cytoplasm] <-> glycogen_c(e) [extracellular] | several | - | - | -
rETOHt | Ethanol [cytoplasm] -> Ethanol [extracellular] | several | - | - | -